Tartrate degradation in Afipia massiliensis

Class: Carbohydrate acid metabolism. Proteins placed by automatic annotation (unreviewed entries).

Sub-pathway: 2-hydroxy-3-oxosuccinate from L-tartrate
Step 1 of 1: D-malate dehydrogenase (decarboxylating) (EC 1.1.1.83); tartrate decarboxylase (EC 4.1.1.73); tartrate dehydrogenase (EC 1.1.1.93). Genes: YH63_019645 (A0A4U6BS68), YH63_000440 (A0A4V6BDQ5)
  (R)-malate + NAD(+) = pyruvate + CO2 + NADH [RHEA:18365]
  (2R,3R)-tartrate + H(+) = (R)-glycerate + CO2 [RHEA:13317]
  (2R,3S)-tartrate + NAD(+) = 2-hydroxy-3-oxosuccinate + NADH + H(+) [RHEA:16457]
  tartrate + NAD(+) = 2-hydroxy-3-oxosuccinate + NADH + H(+) [RHEA:18853]
  (2R,3R)-tartrate + NAD(+) = 2-hydroxy-3-oxosuccinate + NADH + H(+) [RHEA:15209]
